Glycolysis in Oceanipulchritudo coccoides

Class: Carbohydrate degradation. Proteins placed by automatic annotation (unreviewed entries).

Sub-pathway: D-glyceraldehyde 3-phosphate and glycerone phosphate from D-glucose
Step 2 of 4: glucose-6-phosphate isomerase (EC 5.3.1.9). Genes: pgi (G0Q06_12755, A0A6B2M2Z0)
  alpha-D-glucose 6-phosphate = beta-D-fructose 6-phosphate [RHEA:11816]
Step 3 of 4: diphosphate--fructose-6-phosphate 1-phosphotransferase (EC 2.7.1.90). Genes: pfp (G0Q06_04820, A0A6B2M095), pfp (G0Q06_05780, A0A6B2M1E3)
  beta-D-fructose 6-phosphate + diphosphate = beta-D-fructose 1,6-bisphosphate + phosphate + H(+) [RHEA:13613]
Step 3 of 4: 6-phosphofructokinase (EC 2.7.1.11). Genes: pfkA (G0Q06_00710, A0A6B2LZN4)
  beta-D-fructose 6-phosphate + ATP = beta-D-fructose 1,6-bisphosphate + ADP + H(+) [RHEA:16109]
Step 4 of 4: fructose-bisphosphate aldolase (EC 4.1.2.13). Genes: fbaA (G0Q06_04700, A0A6B2M008)
  beta-D-fructose 1,6-bisphosphate = D-glyceraldehyde 3-phosphate + dihydroxyacetone phosphate [RHEA:14729]

Sub-pathway: D-glyceraldehyde 3-phosphate from glycerone phosphate
Step 1 of 1: triose-phosphate isomerase (EC 5.3.1.1). Genes: tpiA (G0Q06_09145, A0A6B2M458)
  D-glyceraldehyde 3-phosphate = dihydroxyacetone phosphate [RHEA:18585]

Sub-pathway: pyruvate from D-glyceraldehyde 3-phosphate
Step 2 of 5: phosphoglycerate kinase (EC 2.7.2.3). Genes: pgk (G0Q06_09140, A0A6B2M3D7)
  (2R)-3-phosphoglycerate + ATP = (2R)-3-phospho-glyceroyl phosphate + ADP [RHEA:14801]
Step 3 of 5: phosphoglycerate mutase (2,3-diphosphoglycerate-dependent) (EC 5.4.2.11); phosphoglycerate mutase (2,3-diphosphoglycerate-independent) (EC 5.4.2.12). Genes: gpmI (G0Q06_04815, A0A6B2M1V1)
  (2R)-2-phosphoglycerate = (2R)-3-phosphoglycerate [RHEA:15901]
Step 4 of 5: phosphopyruvate hydratase (EC 4.2.1.11). Genes: eno (G0Q06_05900, A0A6B2M1L9)
  (2R)-2-phosphoglycerate = phosphoenolpyruvate + H2O [RHEA:10164]
Step 5 of 5: pyruvate kinase (EC 2.7.1.40). Genes: pyk (G0Q06_07915, A0A6B2M087)
  pyruvate + ATP = phosphoenolpyruvate + ADP + H(+) [RHEA:18157]
